Molybdopterin biosynthesis in Actinoplanes italicus

Class: Cofactor biosynthesis. Proteins placed by automatic annotation (unreviewed entries).

Member: molybdopterin molybdotransferase (EC 2.10.1.1). Genes: CLV67_12322 (A0A2T0JYN2), CLV67_108371 (A0A2T0KBM5), CLV67_104372 (A0A2T0KHC5), CLV67_102208 (A0A2T0KLC0)
  adenylyl-molybdopterin + molybdate = Mo-molybdopterin + AMP + H(+) [RHEA:35047]
Member: GTP 3',8-cyclase (EC 4.1.99.22). Genes: moaA (CLV67_108359, A0A2T0KBI8)
  GTP + AH2 + S-adenosyl-L-methionine = (8S)-3',8-cyclo-7,8-dihydroguanosine 5'-triphosphate + 5'-deoxyadenosine + L-methionine + A + H(+) [RHEA:49576]
Member: cyclic pyranopterin monophosphate synthase (EC 4.6.1.17). Genes: moaC (CLV67_108373, A0A2T0KBK2)
  (8S)-3',8-cyclo-7,8-dihydroguanosine 5'-triphosphate = cyclic pyranopterin phosphate + diphosphate [RHEA:49580]
